# Two-component system - Lactococcus sp. NH2-7C
KEGG pathway lacn02020
Organism: Lactococcus sp. NH2-7C (Prokaryotes > Bacteria > Bacilli > Lactococcus)
Projected from a reference pathway through KEGG orthologs, so not all of it need apply to this organism.
Only part of this genome's gene assignments is listed here.
Class: Environmental Information Processing > Signal transduction

Two-component signal transduction systems enable bacteria to sense, respond, and adapt to changes in their environment or in their intracellular state. Each two-component system consists of a sensor protein-histidine kinase (HK) and a response regulator (RR). In the prototypical two-component pathway, the sensor HK phosphorylates its own conserved His residue in response to a signal(s) in the environment. Subsequently, the phosphoryl group of HK is transferred onto a specific Asp residue on the RR. The activated RR can then effect changes in cellular physiology, often by regulating gene expression. Two-component pathways thus often enable cells to sense and respond to stimuli by inducing changes in transcription.

Genes
* cydB (QJV49_11210): cytochrome bd ubiquinol oxidase subunit II [K00426; EC 7.1.1.7]
* QJV49_04035: acetyl-CoA C-acyltransferase [K00626; EC 2.3.1.9]
* QJV49_07425: class A beta-lactamase-related serine hydrolase [K01467; EC 3.5.2.6]
* kdpB (QJV49_00755): potassium-transporting ATPase ATP-binding subunit [K01547; EC 7.2.2.6]
* kdpC (QJV49_00760): potassium-transporting ATPase KdpC subunit [K01548]
* wecB (QJV49_01115): UDP-N-acetylglucosamine 2-epimerase (non-hydrolysing) [K01791; EC 5.1.3.14]
* glnA (QJV49_06930): glutamine synthetase [K01915; EC 6.3.1.2]
* dnaA (QJV49_07340): chromosomal replication initiator protein [K02313]
* dltA (QJV49_01085): D-alanine--poly(phosphoribitol) ligase subunit 1 [K03367; EC 6.1.1.13]
* dltD (QJV49_01070): D-alanine transfer protein [K03740]
* yycF (QJV49_09640): two-component system, OmpR family, response regulator VicR [K07668]
* dltC (QJV49_01075): D-alanine--poly(phosphoribitol) ligase subunit 2 [K14188; EC 6.1.1.13]
* QJV49_10925: ABC transporter ATP-binding protein [K20490]
* QJV49_06940: low molecular weight protein-tyrosine-phosphatase [K25307; EC 3.1.3.48]
